Organism: Mus musculus (translated from human by orthology)

Regulation collected from pathway and interaction resources:
- Binding partners, no direction known: [this gene product] [HINT, IntAct; PMID 20956340, 25912189, 24174618]

Target: Colec11
Identifier: A0A1Y7VKG6